urea degradation II

Organism: Physcomitrella patens
Source: MossCyc enzyme list, placed on PMN pathways by enzyme name (computationally predicted pathway/genome database)

Steps:
1. 2 H+ + urea + H2O => 2 ammonium + CO2 (EC 3.5.1.5; UREASE-RXN)
   enzyme: urease, encoded by Pp3c24_5050

Genes (1): Pp3c24_5050

Identifier: PWY-5704
Pathway class: Urea Degradation
Evidence in the reference record: computational

Summary (from the reference record of this pathway):
Many organisms possess enzymes for the transformation of urea into ammonia and CO2. and urea carboxylase, respectively. urease catalyzes the ATP independent cleavage of the amide bonds of urea, forming ammonia and CO2 in a single step. Ureases have been described in plants, fungi, and bacteria, and have been extensively characterized. This enzyme is nickel dependent, and a number of accessory proteins are necessary for formation of the active enzyme [PMID 12896998, 17205208]. The enzyme is particularly important for the human pathogen Helicobacter pylori, which uses ammonia production by urease for raising the pH in its microenvironment, as well as for controlling the pH homeostasis within the cell [PMID 17464061]. In that organism, urease accounts for 10–15% of the total protein content of the cell [PMID 9155571]. The other route of urea conversion, catalyzed by urea carboxylase, has been reported for yeast, algae [PMID 5679987, 4556303, 6753831] and some bacteria [PMID 15090492]. It is described in urea degradation I.
